MapMan bin: Protein biosynthesis > organelle machinery > translation termination > peptide chain release factor (PrfA)
Species: Beta vulgaris subsp. vulgaris
Database: MapMan bin assignment (MapMan store resource 534)
Identifier: 17.6.5.1
Parent bin: Protein biosynthesis > organelle machinery > translation termination

Genes assigned to this bin (2):
- bv5_122670_ojhr
- bv7_164530_fqwy
